Lipid IV(A) biosynthesis in Chryseobacterium indologenes

Class: Glycolipid biosynthesis. Proteins placed by automatic annotation (unreviewed entries).

Sub-pathway: lipid IV(A) from (3R)-3-hydroxytetradecanoyl-[acyl-carrier-protein] and UDP-N-acetyl-alpha-D-glucosamine
Step 2 of 6: UDP-3-O-acyl-N-acetylglucosamine deacetylase (EC 3.5.1.108); 3-hydroxyacyl-[acyl-carrier-protein] dehydratase (EC 4.2.1.59). Genes: lpxC (AOB46_17850, A0A0N1KRP6)
  a UDP-3-O-[(3R)-3-hydroxyacyl]-N-acetyl-alpha-D-glucosamine + H2O = a UDP-3-O-[(3R)-3-hydroxyacyl]-alpha-D-glucosamine + acetate [RHEA:67816]
  a (3R)-hydroxyacyl-[ACP] = a (2E)-enoyl-[ACP] + H2O [RHEA:13097]
Step 6 of 6: tetraacyldisaccharide 4'-kinase (EC 2.7.1.130). Genes: lpxK (AOB46_06340, A0A0N0IX02)
  a lipid A disaccharide + ATP = a lipid IVA + ADP + H(+) [RHEA:67840]
